Organism: Lacipirellula parvula. Proteins placed by automatic annotation (unreviewed entries).

Sub-pathway: UMP from uracil
Step 1 of 1: uracil phosphoribosyltransferase (EC 2.4.2.9). Genes: PLANPX_1977 (A0A5K7X7K5)
  UMP + diphosphate = 5-phospho-alpha-D-ribose 1-diphosphate + uracil [RHEA:13017]

Pathway: UMP biosynthesis via salvage pathway (pyrimidine metabolism) in Lacipirellula parvula.
